Pentose phosphate pathway in Corynebacterium pelargi

Class: Carbohydrate degradation. Proteins placed by automatic annotation (unreviewed entries).

Sub-pathway: D-glyceraldehyde 3-phosphate and beta-D-fructose 6-phosphate from D-ribose 5-phosphate and D-xylulose 5-phosphate (non-oxidative stage)
Step 2 of 3: transaldolase (EC 2.2.1.2). Genes: tal (CPELA_05295, A0A410W8Q6)
  D-sedoheptulose 7-phosphate + D-glyceraldehyde 3-phosphate = D-erythrose 4-phosphate + beta-D-fructose 6-phosphate [RHEA:17053]

Sub-pathway: D-ribulose 5-phosphate from D-glucose 6-phosphate (oxidative stage)
Step 1 of 3: glucose-6-phosphate dehydrogenase (NADP(+)) (EC 1.1.1.49); glucose-6-phosphate dehydrogenase [NAD(P)(+)] (EC 1.1.1.363). Genes: zwf (CPELA_05290, A0A410W8Q1)
  D-glucose 6-phosphate + NADP(+) = 6-phospho-D-glucono-1,5-lactone + NADPH + H(+) [RHEA:15841]
Step 2 of 3: 6-phosphogluconolactonase (EC 3.1.1.31). Genes: pgl (CPELA_05280, A0A410W8Q9)
  6-phospho-D-glucono-1,5-lactone + H2O = 6-phospho-D-gluconate + H(+) [RHEA:12556]
Step 3 of 3: phosphogluconate dehydrogenase (NADP(+)-dependent, decarboxylating) (EC 1.1.1.44). Genes: gndA (CPELA_05725, A0A410W8Z5)
  6-phospho-D-gluconate + NADP(+) = D-ribulose 5-phosphate + CO2 + NADPH [RHEA:10116]
